A pathway in Rattus norvegicus.

How the pathway is wired:
- (Tgfa, Egf) binds Erbb3 {P at Tyr1289}:Egfr complex (PMID 19419954)
- (Tgfa, Egf) binds Erbb2:Egfr complex
- (Tgfa, Egf) binds 2xEgfr complex
- Erbb3 {P at Tyr1289}:Egfr complex -> Gab1
- Erbb3 {P at Tyr1289}:Egfr complex -> (Plcg1, Plcg2)
- Erbb3 {P at Tyr1289}:Egfr complex -> (Jak1 {P at Tyr1035, P at Tyr1034}, Jak2 {P at Tyr1007, P at Tyr1008})
- Gab1 -> Pik3ca:Pik3r3:Pik3r1:Pik3cd {P at Tyr524, P at Ser1039}:Pik3cb {P at Ser1070}:Pik3r2 {P at Ser608, P at Tyr605} complex
- Pik3ca:Pik3r3:Pik3r1:Pik3cd {P at Tyr524, P at Ser1039}:Pik3cb {P at Ser1070}:Pik3r2 {P at Ser608, P at Tyr605} complex -> PIP2
- PIP2 -> PIP3
- PIP3 -> Pdpk1
- Pdpk1 -> (Akt1 {P at Thr308, P at Ser473}, Akt2 {P at Thr309}, Akt3 {P at Thr305})
- (Akt1 {P at Thr308, P at Ser473}, Akt2 {P at Thr309}, Akt3 {P at Thr305}) -| Foxo3 {P at Thr32, P at Ser253}
- (Akt1 {P at Thr308, P at Ser473}, Akt2 {P at Thr309}, Akt3 {P at Thr305}) -| Gsk3b {P at Ser9}
- (Akt1 {P at Thr308, P at Ser473}, Akt2 {P at Thr309}, Akt3 {P at Thr305}) -| Bad {P at Ser99}
- (Akt1 {P at Thr308, P at Ser473}, Akt2 {P at Thr309}, Akt3 {P at Thr305}) -> Mtor {P at Ser2448}
- Foxo3 {P at Thr32, P at Ser253} drives transcription or translation of Bcl2l11 [nucleus]
- Bcl2l11 [nucleus] -> Differentiation Growth Proliferation Survival Motility Angiogenesis [nucleus] (dashed line)
- Gsk3b {P at Ser9} -| (Ccnd1 {P at Thr286}, Myc {P at Thr58})
- (Ccnd1 {P at Thr286}, Myc {P at Thr58}) -> Differentiation Growth Proliferation Survival Motility Angiogenesis [nucleus] (dashed line)
- Bad {P at Ser99} -> Differentiation Growth Proliferation Survival Motility Angiogenesis [nucleus] (dashed line)
- Mtor {P at Ser2448} -> (Rps6kb1 {P at Thr412, P at Ser394}, Rps6kb2)
- Mtor {P at Ser2448} -| Eif4ebp1 {P at Ser65, P at Thr70, P at Thr37, P at Thr46}
- (Rps6kb1 {P at Thr412, P at Ser394}, Rps6kb2) -> RPS6
- RPS6 -> Protein synthesis (dashed line)
- Protein synthesis -> Differentiation Growth Proliferation Survival Motility Angiogenesis [nucleus] (dashed line)
- Eif4ebp1 {P at Ser65, P at Thr70, P at Thr37, P at Thr46} -> (Eif4e, EIF4E2)
- (Eif4e, EIF4E2) -> Protein synthesis (dashed line)
- (Plcg1, Plcg2) -> Diacylglycerol
- Diacylglycerol -> Prkca:Prkcb:Prkcg complex
- Prkca:Prkcb:Prkcg complex -> Araf:Braf:Raf1 {P at Thr491, P at Ser338} complex (dashed line)
- Prkca:Prkcb:Prkcg complex -> Differentiation Growth Proliferation Survival Motility Angiogenesis [nucleus] (dashed line)
- Araf:Braf:Raf1 {P at Thr491, P at Ser338} complex -> (Map2k1 {P at Ser222, P at Ser218}, Map2k2 {P at Ser222, P at Ser226})
- (Map2k1 {P at Ser222, P at Ser218}, Map2k2 {P at Ser222, P at Ser226}) -> (Mapk1 {P at Tyr187, P at Thr185}, MAPK3 {P at Tyr204, P at Thr202})
- (Mapk1 {P at Tyr187, P at Thr185}, MAPK3 {P at Tyr204, P at Thr202}) -| Bcl2l11 {P at Ser69}
- (Mapk1 {P at Tyr187, P at Thr185}, MAPK3 {P at Tyr204, P at Thr202}) -> Differentiation Growth Proliferation Survival Motility Angiogenesis [nucleus] (dashed line)
- Bcl2l11 {P at Ser69} -> AC095278.1 (Bax-ps2)
- Bcl2l11 {P at Ser69} -| (AC098008.1, Bcl2)
- (AC098008.1, Bcl2) -| AC095278.1 (Bax-ps2)
- (Jak1 {P at Tyr1035, P at Tyr1034}, Jak2 {P at Tyr1007, P at Tyr1008}) -> Stat3 {P at Tyr705}
- Stat3 {P at Tyr705} -> Stat3 {P at Tyr705}:Stat3 {P at Tyr705, P at Ser727} complex
- Stat3 {P at Tyr705}:Stat3 {P at Tyr705, P at Ser727} complex -> Differentiation Growth Proliferation Survival Motility Angiogenesis [nucleus] (dashed line)
- Erbb2:Egfr complex -> Gab1
- Erbb2:Egfr complex -> (Plcg1, Plcg2)
- Erbb2:Egfr complex -> (Jak1 {P at Tyr1035, P at Tyr1034}, Jak2 {P at Tyr1007, P at Tyr1008})
- 2xEgfr complex -> Gab1
- 2xEgfr complex -> (Plcg1, Plcg2)
- 2xEgfr complex -> (Jak1 {P at Tyr1035, P at Tyr1034}, Jak2 {P at Tyr1007, P at Tyr1008})
- (Nrg1, Nrg2) binds Erbb2:Erbb3 complex
- (Nrg1, Nrg2) binds Erbb3 {P at Tyr1289}:Egfr complex
- Erbb2:Erbb3 complex -> Gab1
- Erbb2:Erbb3 complex -> (Shc1, SHC2, Shc3, Shc4)
- (Shc1, SHC2, Shc3, Shc4) -> Grb2
- Grb2 -> (Sos2, Sos1)
- (Sos2, Sos1) -> (KRAS {P}, AABR07039356.1 (Hrasl1) {P}, Nras {P}, Mras {P}, Rras {P}, Rras2 {P})
- (KRAS {P}, AABR07039356.1 (Hrasl1) {P}, Nras {P}, Mras {P}, Rras {P}, Rras2 {P}) -> Araf:Braf:Raf1 {P at Thr491, P at Ser338} complex
- (Pdgfa, Pdgfb, Pdgfc, Pdgfd) modifies (Pdgfra, Pdgfrb)
- (Pdgfra, Pdgfrb) -> (Plcg1, Plcg2)
- (Pdgfra, Pdgfrb) -> (Shc1, SHC2, Shc3, Shc4)
- Hgf {+} modifies (Erbb3, Met)
- Hgf {+} modifies Met
- (Erbb3, Met) -> Erbb3 {P at Tyr1289}
- (Erbb3, Met) -> Gab1
- (Erbb3, Met) -> (Shc1, SHC2, Shc3, Shc4)
- Met -> Erbb3 {P at Tyr1289}
- Fgf2 modifies (Fgfr2, Fgfr3)
- (Fgfr2, Fgfr3) -> (Plcg1, Plcg2)
- (Fgfr2, Fgfr3) -> (Shc1, SHC2, Shc3, Shc4)
- Igf1 modifies Igf1r
- Igf1r -> (Plcg1, Plcg2)
- Igf1r -> (Shc1, SHC2, Shc3, Shc4)
- Gas6 modifies Axl {+}
- Axl {+} -> [Epithelial-mesenchymal transition] (dashed line)
- [Epithelial-mesenchymal transition] -> Differentiation Growth Proliferation Survival Motility Angiogenesis [nucleus] (dashed line)
- Vegfa modifies Kdr
- Kdr -> (Plcg1, Plcg2)
- Kdr -> (Shc1, SHC2, Shc3, Shc4)
- Il6 {+} modifies Il6r
- Il6r -> [Epithelial-mesenchymal transition] (dashed line)
- Egfr -> Gab1
- Egfr -> (Plcg1, Plcg2)
- Egfr -> (Shc1, SHC2, Shc3, Shc4)
- Egfr -> (Jak1 {P at Tyr1035, P at Tyr1034}, Jak2 {P at Tyr1007, P at Tyr1008})
- Erlotinib -| Egfr
- Erlotinib -| 2xEgfr complex
- Gefitinib -| Egfr
- Src -> Stat3 {P at Tyr705, P at Ser727}
- Stat3 {P at Tyr705, P at Ser727} -> Stat3 {P at Tyr705}:Stat3 {P at Tyr705, P at Ser727} complex
- PTEN -| PIP3
- Nf1 {-} -| (KRAS {P}, AABR07039356.1 (Hrasl1) {P}, Nras {P}, Mras {P}, Rras {P}, Rras2 {P})
- mitochondria -> Differentiation Growth Proliferation Survival Motility Angiogenesis [nucleus] (dashed line)

Members (84): Kras, Ccnd1, Myc, Rps6, Axl, Prkca, Shc1, Igf1r, Eif4e, Pdgfra, Src, Hgf, Bax-ps2, Il6r, Plcg1, Stat3, Jak1, Bcl2l11, AC098008.1, Pten, Fgfr2, Erbb3, Nrg1, Egfr, Tgfa, Erbb2, Egf, Nrg2, Igf1, Vegfa, Pdgfa, Pdgfb, Pdgfc, Pdgfd, Fgf2, Gas6, Il6, Met, Kdr, Pdgfrb, Fgfr3, Jak2, Gab1, Akt1, Akt2, Akt3, Pdpk1, Gsk3b, Bad, Eif4ebp1, Mtor, Foxo3, Rps6kb1, Rps6kb2, Eif4e2, Plcg2, Prkcb, Prkcg, Grb2, Araf, Map2k1, Mapk1, Braf, Sos2, MAPK3, Sos1, Hrasl1, Nf1, Map2k2, Raf1, Shc2, Shc3, Shc4, Bcl2, Pik3ca, Pik3r3, Pik3r1, Pik3cd, Pik3cb, Nras, Mras, Rras, Rras2, Pik3r2

Compounds: Diacylglycerol, Erlotinib, Gefitinib, PIP3, PIP2

This is the pathway: EGFR tyrosine kinase inhibitor resistance
Rattus norvegicus pathway, WikiPathways WP4806
This pathway was inferred from Homo sapiens pathway WP4806.gpml (WP4806_r141858) with a 94.0% conversion rate.
Classified as: altered tyrosine-specific protein kinase mediated signaling pathway; tyrosine-specific protein kinase mediated signaling pathway; altered growth factor signaling pathway

Tyrosine kinase inhibitors (TKIs) are drugs that inhibit the phosphorylation, and subsequent activation, of tyrosine kinases. TKIs are typically used as cancer therapeutics, but development of resistance to TKIs in cancers is common. This pathway describes several mechanisms of TKI resistance in the context of EGFR signaling. Epidermal Growth Factor Receptor, EGFR, is a transmembrane tyrosine kinase that binds to the EGF-family of ligands. It activates several downstream signaling cascades, including MAPK, and leads to DNA synthesis and cell proliferation. Mutations and over-expression in EGFR is implicated in many cancers. 
The section of the pathway outlined in pink corresponds to mechanisms of TKI resistance. 
This pathway was based on KEGG. Protein phosphorylation sites were added based on information from PhosphoSitePlus.

Linked pathways: Apoptosis; Epithelial-mesenchymal transition
Diagram labels: Legend; Activating mutation; Overexpression; PDGFR abnormality; FGFR activation; IGF1R abnormality; VEGF/VEGFR abnormality; Inactivating mutation or loss of heterozygosity; Low expression; Bypass pathway; Tyrosine kinase inhibitors ineffective due to EGFR mutation; Impairment of apoptotic pathway; Abnormal dimerization of STAT3; Nucleus
Literature for components:
- Axl {+}: PMID 25337673
- Igf1r: PMID 25984556
- Il6 {+}: PMID 11751408
References:
- Akhavan D et al. (2013) De-repression of PDGFRβ transcription promotes acquired resistance to EGFR tyrosine kinase inhibitors in glioblastoma patients. Cancer Discov. PMID 23533263
- Azuma K et al. (2014) FGFR1 activation is an escape mechanism in human lung cancer cells resistant to afatinib, a pan-EGFR family kinase inhibitor. Oncotarget. PMID 25115383
- Denduluri SK et al. (2015) Insulin-like growth factor (IGF) signaling in tumorigenesis and the development of cancer drug resistance. Genes Dis. PMID 25984556
- Hornbeck PV et al. (2015) PhosphoSitePlus, 2014: mutations, PTMs and recalibrations. Nucleic Acids Res. PMID 25514926
- Valtorta E et al. (2013) KRAS gene amplification in colorectal cancer and impact on response to EGFR-targeted therapy. Int J Cancer. PMID 23404247
- Engelman JA et al. (2007) MET amplification leads to gefitinib resistance in lung cancer by activating ERBB3 signaling. Science. PMID 17463250
- Huang TH et al. (2009) Up-regulation of miR-21 by HER2/neu signaling promotes cell invasion. J Biol Chem. PMID 19419954
- Conze D et al. (2001) Autocrine production of interleukin 6 causes multidrug resistance in breast cancer cells. Cancer Res. PMID 11751408
- Wu X et al. (2014) AXL kinase as a novel target for cancer therapy. Oncotarget. PMID 25337673
- Ohashi K et al. (2012) Lung cancers with acquired resistance to EGFR inhibitors occasionally harbor BRAF gene mutations but lack mutations in KRAS, NRAS, or MEK1. Proc Natl Acad Sci U S A. PMID 22773810
- Ng KP et al. (2012) A common BIM deletion polymorphism mediates intrinsic resistance and inferior responses to tyrosine kinase inhibitors in cancer. Nat Med. PMID 22426421
- de Bruin EC et al. (2014) Reduced NF1 expression confers resistance to EGFR inhibition in lung cancer. Cancer Discov. PMID 24535670
- Kuan CT et al. (2001) EGF mutant receptor vIII as a molecular target in cancer therapy. Endocr Relat Cancer. PMID 11397666